RNA processing > RNA modification > histidine-tRNA maturation > histidine-tRNA guanylyltransferase (ICA)
Oropetium thomaeum, MapMan bin assignment (PLAZA 5.0)

Identifier: 16.5.10.1
Parent bin: RNA processing > RNA modification > histidine-tRNA maturation

Genes assigned to this bin (1):
- Ot_Chr10_g23996
